Organism: Eucalyptus grandis
Source: MapMan bin assignment (PLAZA 5.0)

Genes assigned to this bin (3):
- Eucgr.L03383
- LOC104432508 (probable ribose-5-phosphate isomerase 3, chloroplastic)
- LOC104453734 (probable ribose-5-phosphate isomerase 2)

MapMan bin: Carbohydrate metabolism > oxidative pentose phosphate pathway > non-oxidative phase > ribose 5-phosphate isomerase
Identifier: 3.9.2.1
Parent bin: Carbohydrate metabolism > oxidative pentose phosphate pathway > non-oxidative phase
